# MERTK
Organism: Callithrix jacchus

Ligands in cell-cell communication lists:
- GAS6: listed by ConnectomeDB2025; inferred from the human pair; PMID 25074926, 8939948, 9160883
- LGALS3: listed by ConnectomeDB2025; inferred from the human pair; PMID 35711472
- PROS1: listed by ConnectomeDB2025; inferred from the human pair; PMID 25074926
- TUB: listed by ConnectomeDB2025; inferred from the human pair; PMID 20978472
- TULP1: listed by ConnectomeDB2025; inferred from the human pair; PMID 20978472